Purine nucleoside salvage in Halobellus limi

Class: Purine metabolism. Proteins placed by automatic annotation (unreviewed entries).

Member: purine-nucleoside phosphorylase (EC 2.4.2.1). Genes: SAMN04488133_3164 (A0A1H6C2T0)
  a purine D-ribonucleoside + phosphate = a purine nucleobase + alpha-D-ribose 1-phosphate [RHEA:19805]
